Pathway: Carbon fixation pathways in prokaryotes - Pseudopelagicola sp. nBUS_20
KEGG pathway psnu00720
Organism: Pseudopelagicola sp. nBUS_20
Genes are placed on KEGG's reference pathway by orthology. The organism may not use every step.
Only part of this genome's gene assignments is listed here.
Class: Metabolism > Energy metabolism

Reactions:
- Acetyl-CoA => Malonyl-CoA. ATP + Acetyl-CoA + HCO3- <=> ADP + Orthophosphate + Malonyl-CoA (R00742, EC 6.4.1.2). Catalysed by acetyl-CoA carboxylase, biotin carboxylase subunit: accC (ACMAZE_07225); acetyl-CoA carboxylase carboxyl transferase subunit beta: accD (ACMAZE_17005).
- (R)-Methylmalonyl-CoA <=> Succinyl-CoA (R00833, EC 5.4.99.2). Catalysed by methylmalonyl-CoA mutase: scpA (ACMAZE_13935).
- Fumarate <=> (S)-Malate. (S)-Malate <=> Fumarate + H2O (R01082, EC 4.2.1.2). Catalysed by fumarate hydratase, class II: fumC (ACMAZE_09010).
- Pyruvate => Oxaloacetate. ATP + Pyruvate + HCO3- <=> ADP + Orthophosphate + Oxaloacetate (R00344, EC 6.4.1.1). Catalysed by pyruvate carboxylase: pyc (ACMAZE_16215).
- Succinate => Succinyl-CoA. ATP + Succinate + CoA <=> ADP + Orthophosphate + Succinyl-CoA (R00405, EC 6.2.1.5). Catalysed by succinyl-CoA synthetase alpha subunit: sucD (ACMAZE_05545); succinyl-CoA synthetase beta subunit: sucC (ACMAZE_05550).
- Acetate => Acetyl-CoA. ATP + Acetate + CoA <=> AMP + Diphosphate + Acetyl-CoA (R00235, EC 6.2.1.1). Catalysed by acetyl-CoA synthetase: acs (ACMAZE_11040).
